# Renin-angiotensin system - Capricornis sumatraensis (Sumatran serow)
KEGG pathway csum04614
Organism: Capricornis sumatraensis (Sumatran serow) (Eukaryotes > Animals > Mammals > Artiodactyla)
Genes are placed on KEGG's reference pathway by orthology. The organism may not use every step.
Class: Organismal Systems > Endocrine system

[Interactions and regulation (reference wiring, genes placed by orthology)]
Angiotensin (1-7) activates MAS1.
Alamandine activates MRGPRD.
REN activates ATP6AP2.
Angiotensin II activates AGTR2 and AGTR1.
Angiotensin A activates AGTR2 and AGTR1.
Angiotensin IV activates LNPEP.
Angiotensin III activates AGTR2 and AGTR1.

[Genes]
LNPEP (138085959): cystinyl aminopeptidase [K01257; EC 3.4.11.3]
ACE (138083371): peptidyl-dipeptidase A [K01283; EC 3.4.15.1]
138083668: peptidyl-dipeptidase A [K01283; EC 3.4.15.1]
PRCP (138084066): lysosomal Pro-X carboxypeptidase [K01285; EC 3.4.16.2]
138094988: cathepsin G [K01319; EC 3.4.21.20]
PREP (138089632): prolyl oligopeptidase [K01322; EC 3.4.21.26]
KLK1 (138096365): tissue kallikrein [K01325; EC 3.4.21.35]
REN (138090825): renin [K01380; EC 3.4.23.15]
MME (138079637): neprilysin [K01389; EC 3.4.24.11]
THOP1 (138085918): thimet oligopeptidase [K01392; EC 3.4.24.15]
NLN (138094528): neurolysin [K01393; EC 3.4.24.16]
AGTR1 (138073919): angiotensin II receptor type 1 [K04166]
AGTR2 (138071411): angiotensin II receptor type 2 [K04167]
MAS1 (138089599): proto-oncogene Mas [K04303]
MRGPRD (138082912): Mas-related G protein-coupled receptor member D [K08392]
CPA3 (138082928): carboxypeptidase A3 [K08780; EC 3.4.17.1]
ACE2 (138070905): angiotensin-converting enzyme 2 [K09708; EC 3.4.17.23]
AGT (138086993): angiotensinogen [K09821]
ANPEP (138095078): aminopeptidase N [K11140; EC 3.4.11.2]
ENPEP (138081947): glutamyl aminopeptidase [K11141; EC 3.4.11.7]
CTSA (138091036): (RefSeq) lysosomal protective protein [K13289; EC 3.4.16.5]
ATP6AP2 (138071130): renin receptor [K19514]
